A KEGG organism pathway
Organism: Cottoperca gobio (Eukaryotes > Animals > Fishes > other Teleostei)
Derived from the reference map by orthology, which does not show that the pathway is active here.

[Genes]
cftr (115009192): cystic fibrosis transmembrane conductance regulator isoform X1 [K05031; EC 5.6.1.6]
abcc8 (115009613): ATP-binding cassette sub-family C member 8 [K05032]
abcc9 (115028171): ATP-binding cassette sub-family C member 9 isoform X1 [K05033]
abca1b (115005428): ATP-binding cassette sub-family A member 1-like isoform X1 [K05641]
abca7 (115006861): LOW QUALITY PROTEIN: ATP-binding cassette sub-family A member 1-like [K05641]
115014543: ATP-binding cassette sub-family A member 1-like [K05641]
abca2 (115013753): LOW QUALITY PROTEIN: ATP-binding cassette sub-family A member 2 [K05642]
abca3b (115012141): ATP-binding cassette sub-family A member 3 [K05643]
abca4b (115022167): retinal-specific ATP-binding cassette transporter [K05644]
abca12 (115026519): LOW QUALITY PROTEIN: ATP-binding cassette sub-family A member 12 [K05646]
abca5 (115025133): LOW QUALITY PROTEIN: ATP-binding cassette sub-family A member 5-like [K05648]
tap1 (115021787): antigen peptide transporter 1-like [K05653; EC 7.4.2.14]
tap2a (115015611): antigen peptide transporter 2-like isoform X1 [K05654; EC 7.4.2.14]
abcb8 (115023094): ATP-binding cassette sub-family B member 8, mitochondrial-like [K05655]
abcb9 (115014018): ATP-binding cassette sub-family B member 9 [K05656]
abcb10 (115003494): ATP-binding cassette sub-family B member 10, mitochondrial [K05657]
abcb4 (115021308): multidrug resistance protein 1 [K05658; EC 7.6.2.2]
abcb6a (115019796): LOW QUALITY PROTEIN: ATP-binding cassette sub-family B member 6, mitochondrial [K05661]
abcb6b (115026554): ATP-binding cassette sub-family B member 6, mitochondrial-like [K05661]
abcb7 (115014968): ATP-binding cassette sub-family B member 7, mitochondrial [K05662]
abcb11b (115020670): bile salt export pump-like [K05664]
abcb11a (115026527): bile salt export pump [K05664]
115004977: multidrug resistance-associated protein 1-like [K05665; EC 7.6.2.3]
abcc6a (115009075): LOW QUALITY PROTEIN: multidrug resistance-associated protein 1-like [K05665; EC 7.6.2.3]
abcc2 (115019986): LOW QUALITY PROTEIN: canalicular multispecific organic anion transporter 1 [K05666]
abcc3 (115024374): canalicular multispecific organic anion transporter 2 isoform X1 [K05667]
wu:fb13g09 (115014294): multidrug resistance-associated protein 5 [K05668]
abcc12 (115004969): multidrug resistance-associated protein 9 [K05672]
115017866: multidrug resistance-associated protein 4-like isoform X1 [K05673]
115018446: LOW QUALITY PROTEIN: multidrug resistance-associated protein 4-like [K05673]
115026714: multidrug resistance-associated protein 4-like isoform X1 [K05673]
abcc10 (115006224): LOW QUALITY PROTEIN: multidrug resistance-associated protein 7 [K05674]
abcd2 (115028660): ATP-binding cassette sub-family D member 2 [K05676; EC 7.6.2.4]
abcd3a (115025540): ATP-binding cassette sub-family D member 3 isoform X1 [K05677; EC 7.6.2.4]
abcd4 (115003463): ATP-binding cassette sub-family D member 4 [K05678; EC 7.6.2.8]
115017680: ATP-binding cassette sub-family G member 4-like [K05680]
abcg4a (115019080): ATP-binding cassette sub-family G member 4 [K05680]
abcg2d (115010511): LOW QUALITY PROTEIN: ATP-binding cassette sub-family G member 2-like [K05681]
abcg2b (115011254): ATP-binding cassette sub-family G member 2-like [K05681]
115023539: ATP-binding cassette sub-family G member 2-like isoform X1 [K05681]
abcg5 (115020337): ATP-binding cassette sub-family G member 5 [K05683]
abcg8 (115020224): ATP-binding cassette sub-family G member 8 isoform X1 [K05684]

This pathway is ABC transporters - Cottoperca gobio.
KEGG pathway cgob02010
Class: Environmental Information Processing > Membrane transport
